Redox homeostasis > thiol-based redox regulation > peroxiredoxin activities > atypical 2-Cys peroxiredoxin (PrxQ)
Solanum lycopersicum, MapMan bin assignment (MapMan store resource 539)

Identifier: 10.4.2.2
Parent bin: Redox homeostasis > thiol-based redox regulation > peroxiredoxin activities

Genes assigned to this bin (1):
- LOC101243905 (peroxiredoxin Q, chloroplastic)
